Type II secretion/Type IV pili in Aquisalimonas 2447

Genome GCF_012044895.1 (Gammaproteobacteria); 23 of 27 orthologous groups present.

- FimT, Type IV pilus assembly protein FimT or FimU (COG4970): KU884_RS10195 (WP_167782545.1, 156 aa), KU884_RS16360 (WP_167783612.1, 166 aa), KU884_RS16390 (WP_167784310.1, 183 aa)
- GspC, Type II secretion system/type IV pili GspC/PulC/PilP protein, contains PDZ domain (COG3031): KU884_RS17105 (WP_167783746.1, 305 aa)
- GspD, Type II/type III secretion systems/type IV pilus secretin GspD/PulD/PilQ/YscC/InvG/EscC/HrcC,GspD/ SctC family (COG1450): KU884_RS10260 (WP_254432020.1, 545 aa), KU884_RS17110 (WP_167783747.1, 647 aa)
- GspE, Type II secretion system/type IV pilus assembly ATPase GspE/PulE/PilB (COG2804): KU884_RS10245 (WP_167782554.1, 604 aa), KU884_RS14355 (WP_167783268.1, 574 aa), KU884_RS17115 (WP_167783748.1, 513 aa)
- GspF, Type II secretion system/type IV pilus membrane platform protein GspF/PulF/PilC (COG1459): KU884_RS10240 (WP_167782553.1, 407 aa), KU884_RS14360 (WP_167783269.1, 408 aa), KU884_RS17120 (WP_167783749.1, 406 aa)
- GspL, Type II secretion system/type IV pilus alignment protein GspL/PulL/PilM (COG4972): KU884_RS01050 (WP_167780881.1, 353 aa), KU884_RS10280 (WP_167782560.1, 295 aa)
- GspM, Type II secretion system/type IV pilus alignment protein GspM/PulM/PilN (COG3166): KU884_RS01045 (WP_167780879.1, 191 aa), KU884_RS10275 (WP_167782559.1, 200 aa)
- GspN, Type II secretion system protein GspN/PulN (COG6001): KU884_RS17160 (WP_167783756.1, 264 aa)
- GspO, Type II secretion system/type IV prepilin peptidase GspO/PulO/PilD (COG1989): KU884_RS14365 (WP_167783270.1, 290 aa)
- GspO, Type II secretion system/type IV prepilin peptidase GspO/PulO/PilD (COG2165): KU884_RS10190 (WP_167782544.1, 139 aa), KU884_RS17125 (WP_305793263.1, 148 aa), KU884_RS17130 (WP_167783750.1, 196 aa), KU884_RS17135 (WP_167783751.1, 136 aa), KU884_RS19170 (WP_167782551.1, 139 aa)
- ComE, Type II secretion system/DNA uptake membrane channel ComE/HofQ (COG4796): KU884_RS01030 (WP_254432139.1, 727 aa)
- PulJ, Type II secretion system protein PulJ/XcpW (COG4795): KU884_RS17140 (WP_167783752.1, 211 aa)
- PilO, Type II secretion system/type IV pilus alignment protein PilO (COG3167): KU884_RS01040 (WP_167780878.1, 197 aa)
- FimV, Type IV pilus assembly protein FimV (COG3170): KU884_RS05415 (WP_167781659.1, 930 aa)
- PilA, Type IV pilus major pilin PilA (COG4969): KU884_RS15760 (WP_167783515.1, 157 aa), KU884_RS19175 (WP_167783517.1, 157 aa)
- PilE, Type IV pilus minor pilin/pseudopilin PilE (COG4968): KU884_RS16385 (WP_167783617.1, 147 aa)
- PilF, Type IV pilus assembly pilotin PilF, contains TPR repeats (COG3063): KU884_RS05300 (WP_167781637.1, 311 aa), KU884_RS05690 (WP_167781707.1, 795 aa), KU884_RS07790 (WP_167782123.1, 249 aa)
- PilJ, PilJ domain of type IV pilus chemoreceptor PilJ (COG6004): KU884_RS02580 (WP_167781154.1, 687 aa)
- PilT, Type IV pilus retraction ATPase PilT/PilU (COG2805): KU884_RS02470 (WP_167781137.1, 345 aa)
- PilV, Type IV pilus minor pilin/pseudopilin PilV (COG4967): KU884_RS16365 (WP_167783613.1, 163 aa)
- PilW, Type IV pilus minor pilin/pseudopilin PilW (COG4966): KU884_RS16370 (WP_167783614.1, 352 aa)
- PilX, Type IV pilus assembly protein PilX (COG4726): KU884_RS16375 (WP_167783615.1, 189 aa)
- PilY1, Type IV pilus tip-associated adhesin PilY1 (COG3419): KU884_RS16380 (WP_167783616.1, 1101 aa)
Not found in this genome: EpsS (COG6003), GspS (COG6002), PilX2 (COG6006), PilY2 (COG6005)
